Protein homeostasis > protein quality control > smallHsp holdase chaperone activities > class-C-I protein
Lonicera japonica, MapMan bin assignment (PLAZA 5.0)

Identifier: 19.1.8.1
Parent bin: Protein homeostasis > protein quality control > smallHsp holdase chaperone activities

Genes assigned to this bin (16):
- Lj1P873T16
- Lj1P945T11
- Lj1P947T74
- Lj1P947T83
- Lj1P948T16
- Lj2C1072T14
- Lj2C1072T15
- Lj2C1072T16
- Lj2C1072T4
- Lj2C1072T6
- Lj2P1062T22
- Lj3P732T64
- Lj7C63T2
- Lj7C63T6
- Lj7C63T7
- Lj7C63T8
